Organism: Eragrostis curvula
Source: MapMan bin assignment (PLAZA 5.0)

Subgroup 1 (26):
EJB05_00200, EJB05_02435, EJB05_02481, EJB05_08033, EJB05_08343, EJB05_17011, EJB05_17542, EJB05_17551, EJB05_19040, EJB05_19308, EJB05_20564, EJB05_22083, EJB05_22086, EJB05_23424, EJB05_24890, EJB05_30588, EJB05_30609, EJB05_33567, EJB05_34288, EJB05_36381, EJB05_36405, EJB05_36475, EJB05_36770, EJB05_41321, EJB05_51840,
EJB05_52083

Subgroup 2 (7):
EJB05_04693, EJB05_04640, EJB05_04651, EJB05_41121, EJB05_04674, EJB05_05151, EJB05_27400

Subgroup 3 (1):
EJB05_38501

MapMan bin: RNA biosynthesis > transcriptional regulation > C2C2 transcription factor superfamily > GATA trancription factor families
Identifier: 15.5.1.3
Parent bin: RNA biosynthesis > transcriptional regulation > C2C2 transcription factor superfamily
Child terms with annotated genes: RNA biosynthesis > transcriptional regulation > C2C2 transcription factor superfamily > GATA trancription factor families > transcription factor (A/B-GATA) (26); RNA biosynthesis > transcriptional regulation > C2C2 transcription factor superfamily > GATA trancription factor families > transcription factor (C-GATA) (7); RNA biosynthesis > transcriptional regulation > C2C2 transcription factor superfamily > GATA trancription factor families > transcription factor (D-GATA) (1)
